Organism: Homo sapiens
Modification: phosphorylation
Evidence: text mining, prediction, high-throughput screens or automatic expansion of pathway diagrams; not curated as such by hand; the effect may be indirect

Proteins and sites reported downstream:
- EIF6: Ser235 [REACH; PMID 34016142]
- [this protein]: Tyr52 [REACH; PMID 23652203]

Upstream protein: RACK1
Protein name: Small ribosomal subunit protein RACK1